A KEGG organism pathway
Organism: Haloterrigena turkmenica (Prokaryotes > Archaea > Methanobacteriota > Haloterrigena)
Projected from a reference pathway through KEGG orthologs, so not all of it need apply to this organism.

Reaction sequence 1:
Step 1: 3-Methyl-2-oxobutanoic acid => 2-Dehydropantoate. 5,10-Methylenetetrahydrofolate + 3-Methyl-2-oxobutanoic acid + H2O <=> Tetrahydrofolate + 2-Dehydropantoate (R01226, EC 2.1.2.11). Catalysed by 3-methyl-2-oxobutanoate hydroxymethyltransferase: Htur_2573.
Step 2: 2-Dehydropantoate <=> (R)-Pantoate. (R)-Pantoate + NADP+ <=> 2-Dehydropantoate + NADPH + H+ (R02472, EC 1.1.1.169). Catalysed by 2-dehydropantoate 2-reductase: Htur_0713, Htur_3687.
Step 3: (R)-Pantoate => (R)-4-Phosphopantoate. ATP + (R)-Pantoate <=> ADP + (R)-4-Phosphopantoate (R09378, EC 2.7.1.169). Catalysed by pantoate kinase: Htur_2679.
Step 4: (R)-4-Phosphopantoate => D-4'-Phosphopantothenate. ATP + (R)-4-Phosphopantoate + beta-Alanine <=> AMP + Diphosphate + D-4'-Phosphopantothenate (R09379, EC 6.3.2.36). Catalysed by 4-phosphopantoate---beta-alanine ligase: Htur_2675.
Step 5: D-4'-Phosphopantothenate => (R)-4'-Phosphopantothenoyl-L-cysteine. CTP + D-4'-Phosphopantothenate + L-Cysteine <=> CMP + Diphosphate + (R)-4'-Phosphopantothenoyl-L-cysteine (R04231, EC 6.3.2.5). Catalysed by phosphopantothenoylcysteine decarboxylase / phosphopantothenate---cysteine ligase: Htur_0886.
Step 6: (R)-4'-Phosphopantothenoyl-L-cysteine => Pantetheine 4'-phosphate. (R)-4'-Phosphopantothenoyl-L-cysteine <=> Pantetheine 4'-phosphate + CO2 (R03269, EC 4.1.1.36). Catalysed by phosphopantothenoylcysteine decarboxylase / phosphopantothenate---cysteine ligase: Htur_0886.
Step 7: Pantetheine 4'-phosphate <=> Dephospho-CoA. ATP + Pantetheine 4'-phosphate <=> Diphosphate + Dephospho-CoA (R03035, EC 2.7.7.3). Catalysed by pantetheine-phosphate adenylyltransferase: Htur_2470, Htur_3076.
Step 8: Dephospho-CoA => CoA. GTP + Dephospho-CoA <=> GDP + CoA (R12608, EC 2.7.1.237). Catalysed by GTP-dependent dephospho-CoA kinase: Htur_3456.

Reaction sequence 2 (genes listed for only part of it):
Step 1: L-Valine <=> 3-Methyl-2-oxobutanoic acid. L-Valine + 2-Oxoglutarate <=> 3-Methyl-2-oxobutanoic acid + L-Glutamate (R01214, EC 2.6.1.42). Catalysed by branched-chain amino acid aminotransferase: Htur_2686, Htur_1364.
Step 2: 3-Methyl-2-oxobutanoic acid => 2-Dehydropantoate. Reaction R01226 (Htur_2573), as in step 1 of reaction sequence 1.
Step 3: 2-Dehydropantoate <=> (R)-Pantoate. Reaction R02472 (Htur_0713, Htur_3687), as in step 2 of reaction sequence 1.
Step 4: New starting compound: L-Aspartate => beta-Alanine. L-Aspartate <=> beta-Alanine + CO2 (R00489, EC 4.1.1.11). Catalysed by tyrosine decarboxylase / aspartate 1-decarboxylase: Htur_0805.
Step 5: (R)-Pantoate + beta-Alanine => Pantothenate. Reaction R02473. No gene is listed for this step.

Further reactions:
- 3-Aminopropanal => beta-Alanine. 3-Aminopropanal + NAD+ + H2O <=> beta-Alanine + NADH + H+ (R00904, EC 1.2.1.3). Catalysed by aldehyde dehydrogenase (NAD+): Htur_0498, Htur_4012, Htur_0525, Htur_1200, Htur_4196, Htur_4061, Htur_4733, Htur_4763, Htur_3822, Htur_0356.
- CoA + Apo-[acyl-carrier protein] => Acyl-carrier protein + Adenosine 3',5'-bisphosphate. CoA + Apo-[acyl-carrier protein] <=> Adenosine 3',5'-bisphosphate + Acyl-carrier protein (R01625, EC 2.7.8.7). Catalysed by holo-[acyl-carrier protein] synthase: Htur_4137.
- Pyruvate => (S)-2-Acetolactate. (S)-2-Acetolactate + CO2 <=> 2 Pyruvate (R00226, EC 2.2.1.6). Catalysed by acetolactate synthase I/II/III large subunit: Htur_0734, Htur_2769, Htur_2877, Htur_4383, Htur_4459; acetolactate synthase I/III small subunit: Htur_2768.
- (S)-2-Acetolactate => (R)-2,3-Dihydroxy-3-methylbutanoate. (R)-2,3-Dihydroxy-3-methylbutanoate + NADP+ <=> (S)-2-Acetolactate + NADPH + H+ (R04439, EC 1.1.1.86). Catalysed by ketol-acid reductoisomerase: Htur_2767.
- (R)-2,3-Dihydroxy-3-methylbutanoate => 3-Methyl-2-oxobutanoic acid. (R)-2,3-Dihydroxy-3-methylbutanoate <=> 3-Methyl-2-oxobutanoic acid + H2O (R04441, EC 4.2.1.9). Catalysed by dihydroxy-acid dehydratase: Htur_2114.
- 3-Ureidopropionate => beta-Alanine. 3-Ureidopropionate + H2O <=> beta-Alanine + CO2 + Ammonia (R00905, EC 3.5.1.6). Catalysed by beta-ureidopropionase / N-carbamoyl-L-amino-acid hydrolase: Htur_3946.

The pathway described above: Pantothenate and CoA biosynthesis - Haloterrigena turkmenica
KEGG pathway htu00770
Class: Metabolism > Metabolism of cofactors and vitamins

Modules complete in this genome:
- Valine/isoleucine biosynthesis, pyruvate => valine / 2-oxobutanoate => isoleucine (M00019)
- Coenzyme A biosynthesis, archaea, 2-oxoisovalerate => 4-phosphopantoate => CoA (M00914)
